# Phytohormone action > auxin > perception and signal transduction

Organism: Secale cereale
Source: MapMan bin assignment (PLAZA 5.0)

Phytohormone action > auxin > perception and signal transduction > substrate adaptor of SCF ubiquitin ligase (TIR1/AFB) (7):
- GWHGASIY032961
- GWHGASIY026992
- GWHGASIY042599
- GWHGASIY021021
- GWHGASIY008661
- GWHGASIY037534
- GWHGASIY001185

Phytohormone action > auxin > perception and signal transduction > transcriptional repressor (IAA/AUX) (37):
- GWHGASIY027412
- GWHGASIY039779
- GWHGASIY034090
- GWHGASIY001528
- GWHGASIY004738
- GWHGASIY014491
- GWHGASIY004740
- GWHGASIY001600
- GWHGASIY013645
- GWHGASIY008363
- GWHGASIY039572
- GWHGASIY019012
- GWHGASIY008968
- GWHGASIY034190
- GWHGASIY021554
- GWHGASIY010251
- GWHGASIY014677
- GWHGASIY021533
- GWHGASIY001760
- GWHGASIY014678
- GWHGASIY021550
- GWHGASIY005001
- GWHGASIY009829
- GWHGASIY011258
- GWHGASIY039243
- GWHGASIY028144
- GWHGASIY021553
- GWHGASIY028242
- GWHGASIY028816
- GWHGASIY039947
- GWHGASIY011261
- GWHGASIY015835
- GWHGASIY013969
- GWHGASIY019011
- GWHGASIY004745
- GWHGASIY039244
- GWHGASIY003043

Phytohormone action > auxin > perception and signal transduction > transcriptional co-repressor (TPL/TPR) (3):
- GWHGASIY038409
- GWHGASIY014657
- GWHGASIY039386

Phytohormone action > auxin > perception and signal transduction > signal mediator (ARF7/ARF19) (5):
GWHGASIY020148 GWHGASIY020158 GWHGASIY021186 GWHGASIY021219 GWHGASIY031060

Identifier: 11.2.2
Parent bin: Phytohormone action > auxin
Child terms with annotated genes: Phytohormone action > auxin > perception and signal transduction > substrate adaptor of SCF ubiquitin ligase (TIR1/AFB) (7); Phytohormone action > auxin > perception and signal transduction > transcriptional repressor (IAA/AUX) (37); Phytohormone action > auxin > perception and signal transduction > transcriptional co-repressor (TPL/TPR) (3); Phytohormone action > auxin > perception and signal transduction > signal mediator (ARF7/ARF19) (5)
